Glycogen biosynthesis in Desulforamulus ruminis DSM 2154

Class: Glycan biosynthesis. Proteins placed by automatic annotation (unreviewed entries).

Member: glucose-1-phosphate adenylyltransferase (EC 2.7.7.27). Genes: glgC (Desru_2587, F6DPX5)
  alpha-D-glucose 1-phosphate + ATP + H(+) = ADP-alpha-D-glucose + diphosphate [RHEA:12120]
Member: starch synthase (EC 2.4.1.21). Genes: glgA (Desru_2585, F6DPX3)
  [(1->4)-alpha-D-glucosyl](n) + ADP-alpha-D-glucose = [(1->4)-alpha-D-glucosyl](n+1) + ADP + H(+) [RHEA:18189]
Other members. Genes: glgB (Desru_2588, F6DPX6)
